Organism: Tautonia sociabilis. Proteins placed by automatic annotation (unreviewed entries).

Sub-pathway: L-methionine from S-methyl-5-thio-alpha-D-ribose 1-phosphate
Step 1 of 6: S-methyl-5-thioribose-1-phosphate isomerase (EC 5.3.1.23). Genes: mtnA (TsocGM_00495, A0A432MQC6)
  5-(methylsulfanyl)-alpha-D-ribose 1-phosphate = 5-(methylsulfanyl)-D-ribulose 1-phosphate [RHEA:19989]

Pathway: L-methionine biosynthesis via salvage pathway (amino-acid biosynthesis) in Tautonia sociabilis.
